Pathway: DNA replication - Parvimonas parva
KEGG pathway ppag03030
Organism: Parvimonas parva (Prokaryotes > Bacteria > other Bacillota > Parvimonas)
Genes are placed on KEGG's reference pathway by orthology. The organism may not use every step.
Only part of this genome's gene assignments is listed here.
Class: Genetic Information Processing > Replication and repair

A complex network of interacting proteins and enzymes is required for DNA replication. Generally, DNA replication follows a multistep enzymatic pathway. At the DNA replication fork, a DNA helicase (DnaB or MCM complex) precedes the DNA synthetic machinery and unwinds the duplex parental DNA in cooperation with the SSB or RPA. On the leading strand, replication occurs continuously in a 5 to 3 direction, whereas on the lagging strand, DNA replication occurs discontinuously by synthesis and joining of short Okazaki fragments. In prokaryotes, the leading strand replication apparatus consists of a DNA polymerase (pol III core), a sliding clamp (beta), and a clamp loader (gamma delta complex). The DNA primase (DnaG) is needed to form RNA primers. Normally, during replication of the lagging-strand DNA template, an RNA primer is removed either by an RNase H or by the 5 to 3 exonuclease activity of DNA pol I, and the DNA ligase joins the Okazaki fragments. In eukaryotes, three DNA polymerases (alpha, delta, and epsilon) have been identified. DNA primase forms a permanent complex with DNA polymerase alpha. PCNA and RFC function as a clamp and a clamp loader. FEN 1 and RNase H1 remove the RNA from the Okazaki fragments and DNA ligase I joins the DNA.

Genes:
- ligA (GAI15033_06270): DNA ligase (NAD+) [K01972; EC 6.5.1.2]
- dnaB (GAI15033_01370): replicative DNA helicase [K02314; EC 5.6.2.3]
- dnaG (GAI15033_07200): DNA primase [K02316; EC 2.7.7.101]
- polA (GAI15033_09130): DNA polymerase I [K02335; EC 2.7.7.7]
- dnaN (GAI15033_00020): DNA polymerase III subunit beta [K02338; EC 2.7.7.7]
- holA (GAI15033_03580): DNA polymerase III subunit delta [K02340; EC 2.7.7.7]
- dnaX (GAI15033_12780): DNA polymerase III subunit gamma/tau [K02343; EC 2.7.7.7]
- ssb (GAI15033_08450): single-strand DNA-binding protein [K03111]
